A KEGG organism pathway
Organism: Acidilobus saccharovorans (Prokaryotes > Archaea > Thermoproteota > Acidilobus)
Projected from a reference pathway through KEGG orthologs, so not all of it need apply to this organism.
Only part of this genome's gene assignments is listed here.

[Genes]
- ASAC_1183: elongation factor 1-alpha [K03231]
- ASAC_1361: 60S ribosomal export protein NMD3 [K07562]

Name of this pathway: Nucleocytoplasmic transport - Acidilobus saccharovorans
KEGG pathway asc03013
Class: Genetic Information Processing > Translation
